Lipoate biosynthesis in Desulfoscipio gibsoniae DSM 7213

Genome GCF_000233715.2 (Clostridia); 2 of 3 orthologous groups present.

- LipA, Lipoate synthase (COG0320; EC 2.8.1.8): DESGI_RS19870 (WP_162141534.1, 536 aa)
  [[Fe-S] cluster scaffold protein carrying a second [4Fe-4S](2+) cluster] + N(6)-octanoyl-L-lysyl-[protein] + 2 oxidized [2Fe-2S]-[ferredoxin] + 2 S-adenosyl-L-methionine + 4 H(+) = [[Fe-S] cluster scaffold protein] + N(6)-[(R)-dihydrolipoyl]-L-lysyl-[protein] + 4 Fe(3+) + 2 hydrogen sulfide + 2 5'-deoxyadenosine + 2 L-methionine + 2 reduced [2Fe-2S]-[ferredoxin]
- LipB, Lipoate-protein ligase B (COG0321; EC 2.3.1.181): DESGI_RS19870 (WP_162141534.1, 536 aa)
  octanoyl-[ACP] + L-lysyl-[protein] = N(6)-octanoyl-L-lysyl-[protein] + holo-[ACP] + H(+)
Not found in this genome: LplA (COG0095)
